(R)-pantothenate biosynthesis in Alkalithermobacter paradoxus

Class: Cofactor biosynthesis. Proteins placed by automatic annotation (unreviewed entries).

Sub-pathway: (R)-pantoate from 3-methyl-2-oxobutanoate
Step 1 of 2: 3-methyl-2-oxobutanoate hydroxymethyltransferase (EC 2.1.2.11). Genes: panB (CLOTH_06770, A0A1V4I8M1)
  (6R)-5,10-methylene-5,6,7,8-tetrahydrofolate + 3-methyl-2-oxobutanoate + H2O = 2-dehydropantoate + (6S)-5,6,7,8-tetrahydrofolate [RHEA:11824]

Sub-pathway: beta-alanine from L-aspartate
Step 1 of 1: aspartate 1-decarboxylase (EC 4.1.1.11). Genes: panD (CLOTH_06790, A0A1V4I9I6)
  L-aspartate + H(+) = beta-alanine + CO2 [RHEA:19497]

Sub-pathway: (R)-pantothenate from (R)-pantoate and beta-alanine
Step 1 of 1: pantoate--beta-alanine ligase (AMP-forming) (EC 6.3.2.1). Genes: panC (CLOTH_06780, A0A1V4I8S2)
  (R)-pantoate + beta-alanine + ATP = (R)-pantothenate + AMP + diphosphate + H(+) [RHEA:10912]
